L-glutamate biosynthesis II

Organism: Zea mays B73
Source: MaizeGDB_E2P2_B73 E2P2 pathway table (computationally predicted pathway/genome database)

Reaction steps:
1. NAD(P)H + 2-oxoglutarate + ammonium + H+ <=> NAD(P)+ + H2O + L-glutamate (EC 1.4.1.3; GLUTAMATE-DEHYDROGENASE-NADP+-RXN)
   enzyme: glutamate dehydrogenase [NAD(P)(+)], encoded by Zm00001eb060520, Zm00001eb427810

Genes (2): Zm00001eb060520, Zm00001eb427810

Identifier: GLUTAMATE-SYN2-PWY
Pathway class: L-glutamate Biosynthesis
Evidence in the reference record: computational

Summary (from the reference record of this pathway):
Summary from MetaCyc: Glutamate is biosynthesized in the mitochondrion from the tricarboxylic acid (TCA) cycle intermediate α-ketoglutarate. As shown in this pathway, glutamate dehydrogenase NAD(P)+ produces glutamate by reductive amination of α-ketoglutarate with ammonia. Glutamate is a precursor of proline, ornithine, arginine and glutamine. Other reactions of glutamate biosynthesis are also found. In bacteria, glutamate dehydrogenase and glutamate synthase are both involved in ammonia assimilation. Glutamate synthase (NADPH) (see pathway glutamate biosynthesis I) is widespread in bacteria and is utilized at low concentrations of ammonia. Glutamate dehydrogenase (NADP+) (see pathway glutamate biosynthesis III) does not appear to operate when ammonia is scarce. In fungi and plants, glutamate synthase (NADH) is also involved in ammonia assimilation (see pathway glutamate biosynthesis IV). Plants and cyanobacteria [PMID 10898944] can use a ferredoxin-dependent glutamate synthase (see pathway glutamate biosynthesis V).
